Wdfy3
Organism: Mus musculus (translated from human by orthology)
Evidence: text mining, prediction, high-throughput screens or automatic expansion of pathway diagrams; not curated as such by hand
Identifier: Q6VNB8
Protein name: WD repeat and FYVE domain-containing protein 3

Text-mined or predicted regulation:
Ar (Androgen receptor) regulates transcription of Wdfy3 [HTRIdb, ReMap, DoRothEA confidence D; PMID 20610535]
Transcription factors without a cited paper, each regulates transcription of Wdfy3: Cebpa [HOCOMOCO, PAZAR, DoRothEA confidence C]; Cebpg, Eomes, Mafk [ReMap, DoRothEA confidence D]; Ctcf, E2f1, Egr1, Fos, Gata3, Mitf, Spi1, Stat1, Tal1, Tfap2c [PAZAR, DoRothEA confidence D]; Foxa1, Gata2, Sox2 [PAZAR, ReMap, DoRothEA confidence B]; Hnf4a [JASPAR, PAZAR, DoRothEA confidence C]; Mafb [JASPAR, ReMap, DoRothEA confidence C]